Alpha-ribazole biosynthesis in Tindallia californiensis

Class: Nucleoside biosynthesis. Proteins placed by automatic annotation (unreviewed entries).

Sub-pathway: alpha-ribazole from 5,6-dimethylbenzimidazole
Step 1 of 2: nicotinate-nucleotide--dimethylbenzimidazole phosphoribosyltransferase (EC 2.4.2.21). Genes: cobT (SAMN05192546_103276, A0A1H3LLL1)
  5,6-dimethylbenzimidazole + nicotinate beta-D-ribonucleotide = alpha-ribazole 5'-phosphate + nicotinate + H(+) [RHEA:11196]
